Adenosylcobalamin biosynthesis in Sediminibacterium goheungense

Class: Cofactor biosynthesis. Proteins placed by automatic annotation (unreviewed entries).

Sub-pathway: adenosylcobalamin from cob(II)yrinate a,c-diamide
Step 2 of 7: corrinoid adenosyltransferase (EC 2.5.1.17). Genes: BC659_2293 (A0A4V3C4S3)
  2 cob(II)yrinate a,c diamide + reduced [electron-transfer flavoprotein] + 2 ATP = 2 adenosylcob(III)yrinate a,c-diamide + 2 triphosphate + oxidized [electron-transfer flavoprotein] + 3 H(+) [RHEA:11528]
  2 cob(II)alamin + reduced [electron-transfer flavoprotein] + 2 ATP = 2 adenosylcob(III)alamin + 2 triphosphate + oxidized [electron-transfer flavoprotein] + 3 H(+) [RHEA:28671]
